EMBL GEMs Methyloceanibacter superfactus R 67175: Threonine and Lysine Metabolism
Organism: Methyloceanibacter superfactus R 67175
13 reactions and 14 genes.
The model file names no subsystems; reactions are grouped by the subsystem or pathway that their identifiers have in BiGG, VMH, KEGG or MetaCyc, so a group may be only a fragment of its pathway.

1. Aspartate kinase, EC 2.7.2.4
   L-Aspartate + ATP <-> 4-Phospho-L-aspartate + ADP  (cytosol)
   Genes: WP_069441463.1

2. Aspartate-semialdehyde dehydrogenase, EC 1.2.1.11
   L-Aspartate 4-semialdehyde + Nicotinamide adenine dinucleotide phosphate + Phosphate <-> 4-Phospho-L-aspartate + H+ + Nicotinamide adenine dinucleotide phosphate - reduced  (cytosol)
   Genes: WP_069442599.1

3. L-allo-threonine dehydrogenase, EC 1.1.1.381
   L-Allo-threonine + Nicotinamide adenine dinucleotide phosphate <-> L-2-Amino-3-oxobutanoate + H+ + Nicotinamide adenine dinucleotide phosphate - reduced  (cytosol)
   Genes: WP_069442537.1

4. Homoserine dehydrogenase (NADPH), EC 1.1.1.3
   L-Homoserine + Nicotinamide adenine dinucleotide phosphate <-> L-Aspartate 4-semialdehyde + H+ + Nicotinamide adenine dinucleotide phosphate - reduced  (cytosol)
   Genes: WP_069442692.1

5. Dihydrodipicolinate synthase
   L-Aspartate 4-semialdehyde + Pyruvate -> 2,3-Dihydrodipicolinate + H+ + 2 H2O  (cytosol)
   Genes: WP_069442829.1

6. Dihydrodipicolinate reductase (NADPH), EC 1.3.1.26
   2,3-Dihydrodipicolinate + H+ + Nicotinamide adenine dinucleotide phosphate - reduced -> Nicotinamide adenine dinucleotide phosphate + 2,3,4,5-Tetrahydrodipicolinate  (cytosol)
   Genes: WP_069441901.1

7. Tetrahydrodipicolinate succinylase, EC 2.3.1.117
   H2O + Succinyl-CoA + 2,3,4,5-Tetrahydrodipicolinate -> Coenzyme A + N-Succinyl-2-L-amino-6-oxoheptanedioate  (cytosol)
   Genes: WP_069440506.1

8. Succinyldiaminopimelate transaminase, EC 2.6.1.17
   2-Oxoglutarate + N-Succinyl-LL-2,6-diaminoheptanedioate <-> L-Glutamate + N-Succinyl-2-L-amino-6-oxoheptanedioate  (cytosol)
   Genes: WP_069441023.1 or WP_069441862.1

9. Homoserine kinase, EC 2.7.1.39
   ATP + L-Homoserine -> ADP + H+ + O-Phospho-L-homoserine  (cytosol)
   Genes: WP_069441654.1

10. Threonine synthase, EC 4.2.3.1
   H2O + O-Phospho-L-homoserine -> Phosphate + L-Threonine  (cytosol)
   Genes: WP_069441647.1

11. Succinyl-diaminopimelate desuccinylase, EC 3.5.1.18
   H2O + N-Succinyl-LL-2,6-diaminoheptanedioate -> LL-2,6-Diaminoheptanedioate + Succinate  (cytosol)
   Genes: WP_069440509.1

12. Diaminopimelate epimerase, EC 5.1.1.7
   LL-2,6-Diaminoheptanedioate <-> Meso-2,6-Diaminoheptanedioate  (cytosol)
   Genes: WP_069442577.1

13. Diaminopimelate decarboxylase, EC 4.1.1.20
   Meso-2,6-Diaminoheptanedioate + H+ -> CO2 + L-Lysine  (cytosol)
   Genes: WP_069440852.1